Organism: Rattus norvegicus (translated from human by orthology)
Evidence: text mining, prediction, high-throughput screens or automatic expansion of pathway diagrams; not curated as such by hand

Text-mined or predicted regulation:
1. Transcription factors without a cited paper, each regulates transcription of [this gene product]: E2f4, Egr1, Ets1, Hnf4a, Tfap2c, Zfp263 [PAZAR, DoRothEA confidence D]

Target: Pex11g
Identifier: D4AEJ6